# Gcc2
Organism: Rattus norvegicus (translated from human by orthology)
Identifier: A0A0H2UH94

Regulation collected from pathway and interaction resources:
- Rab9a (Ras-related protein Rab-9A) activates Gcc2 [SIGNOR; PMID 18195106]
- A0A0G2JSI8 regulates transcription of Gcc2 [HTRIdb; PMID 20610535]
- A6K6Z2 induces transcription of Gcc2 [TFactS; PMID 18239069]
- Binding partners, no direction known: Gcc2 [HINT, HPRD, Lit-BM-17; PMID 18243103, 15654769]; Rab6a [HINT, IntAct, Lit-BM-17; PMID 18243103]